Lipopolysaccharide biosynthesis - Paracoccus alcaliphilus
KEGG pathway palp00540
Organism: Paracoccus alcaliphilus (Prokaryotes > Bacteria > Alphaproteobacteria > Paracoccus)
Genes are placed on KEGG's reference pathway by orthology. The organism may not use every step.
Class: Metabolism > Glycan biosynthesis and metabolism

## KDO2-lipid A biosynthesis, Raetz pathway, LpxL-LpxM type (module M00060, partly present)
1. UDP-N-acetyl-alpha-D-glucosamine => UDP-3-O-(3-hydroxytetradecanoyl)-N-acetylglucosamine. (3R)-3-Hydroxytetradecanoyl-[acyl-carrier protein] + UDP-N-acetyl-alpha-D-glucosamine <=> Acyl-carrier protein + UDP-3-O-(3-hydroxytetradecanoyl)-N-acetylglucosamine (R04567, EC 2.3.1.129). Catalysed by UDP-N-acetylglucosamine acyltransferase: lpxA (JHW40_13100).
2. UDP-3-O-(3-hydroxytetradecanoyl)-N-acetylglucosamine => UDP-3-O-(3-hydroxytetradecanoyl)-D-glucosamine. UDP-3-O-(3-hydroxytetradecanoyl)-N-acetylglucosamine + H2O <=> UDP-3-O-(3-hydroxytetradecanoyl)-D-glucosamine + Acetate (R04587, EC 3.5.1.108). Catalysed by UDP-3-O-[3-hydroxymyristoyl] N-acetylglucosamine deacetylase: JHW40_07320.
3. UDP-3-O-(3-hydroxytetradecanoyl)-D-glucosamine => UDP-2,3-bis(3-hydroxytetradecanoyl)glucosamine. UDP-3-O-(3-hydroxytetradecanoyl)-D-glucosamine + (3R)-3-Hydroxytetradecanoyl-[acyl-carrier protein] <=> UDP-2,3-bis(3-hydroxytetradecanoyl)glucosamine + Acyl-carrier protein (R04550, EC 2.3.1.191). Catalysed by UDP-3-O-[3-hydroxymyristoyl] glucosamine N-acyltransferase: JHW40_16025.
4. UDP-2,3-bis(3-hydroxytetradecanoyl)glucosamine => Lipid X. UDP-2,3-bis(3-hydroxytetradecanoyl)glucosamine + H2O <=> UMP + Lipid X (R04549, EC 3.6.1.54). Catalysed by UDP-2,3-diacylglucosamine hydrolase: lpxI (JHW40_13105).
5. UDP-2,3-bis(3-hydroxytetradecanoyl)glucosamine + Lipid X => Lipid A disaccharide. UDP-2,3-bis(3-hydroxytetradecanoyl)glucosamine + Lipid X <=> UDP + Lipid A disaccharide (R04606, EC 2.4.1.182). Catalysed by lipid-A-disaccharide synthase: lpxB (JHW40_13110).
6. Lipid A disaccharide => 2,3,2'3'-Tetrakis(3-hydroxytetradecanoyl)-D-glucosaminyl-1,6-beta-D-glucosamine 1,4'-bisphosphate. ATP + Lipid A disaccharide <=> ADP + 2,3,2'3'-Tetrakis(3-hydroxytetradecanoyl)-D-glucosaminyl-1,6-beta-D-glucosamine 1,4'-bisphosphate (R04657, EC 2.7.1.130). Catalysed by tetraacyldisaccharide 4'-kinase: JHW40_00425.
7. 2,3,2'3'-Tetrakis(3-hydroxytetradecanoyl)-D-glucosaminyl-1,6-beta-D-glucosamine 1,4'-bisphosphate => 3-Deoxy-D-manno-octulosonyl-lipid IV(A). 2,3,2'3'-Tetrakis(3-hydroxytetradecanoyl)-D-glucosaminyl-1,6-beta-D-glucosamine 1,4'-bisphosphate + CMP-3-deoxy-D-manno-octulosonate <=> 3-Deoxy-D-manno-octulosonyl-lipid IV(A) + CMP (R04658, EC 2.4.99.12). Catalysed by 3-deoxy-D-manno-octulosonic-acid transferase: JHW40_00420, JHW40_07085.
8. 3-Deoxy-D-manno-octulosonyl-lipid IV(A) => KDO2-lipid IVA. 3-Deoxy-D-manno-octulosonyl-lipid IV(A) + CMP-3-deoxy-D-manno-octulosonate <=> KDO2-lipid IVA + CMP (R05074, EC 2.4.99.13). Catalysed by 3-deoxy-D-manno-octulosonic-acid transferase: JHW40_00420, JHW40_07085.
9. KDO2-lipid IVA => Lauroyl-KDO2-lipid IV(A). Dodecanoyl-[acyl-carrier protein] + KDO2-lipid IVA <=> Lauroyl-KDO2-lipid IV(A) + Acyl-carrier protein (R05146, EC 2.3.1.241). Catalysed by Kdo2-lipid IVA lauroyltransferase/acyltransferase: JHW40_15040.
10. Lauroyl-KDO2-lipid IV(A) => KDO2-lipid A. Reaction R05075. No gene is listed for this step.

## Further reactions
3-Deoxy-D-manno-octulosonyl-lipid IV(A) => 4-O-Phospho-alpha-Kdo-(2->6)-lipid IVA. 3-Deoxy-D-manno-octulosonyl-lipid IV(A) + ATP <=> 4-O-Phospho-alpha-Kdo-(2->6)-lipid IVA + ADP (R09767, EC 2.7.1.166). Catalysed by 3-deoxy-D-manno-octulosonic acid kinase: JHW40_04460.
Octadecanoyl-[acyl-carrier protein] + H. pylori KDO2-lipid IVA <=> Stearoyl-KDO2-lipid IVA + Acyl-carrier protein (R12193, EC 2.3.1.-). Catalysed by Kdo2-lipid IVA lauroyltransferase/acyltransferase: JHW40_15040.
3-Deoxy-D-manno-octulosonyl-lipid IV(A) + CMP-3-deoxy-D-manno-octulosonate <=> Di[3-deoxy-D-manno-octulosonyl]-lipid IV(A) + CMP (R06285, EC 2.4.99.13). Catalysed by 3-deoxy-D-manno-octulosonic-acid transferase: JHW40_00420, JHW40_07085.
